One subsystem of phaeogem Undaria pinnatifida, a genome-scale metabolic model of Undaria pinnatifida: 4 reactions and 7 genes.

1. dolichyl-phosphate-mannose-protein mannosyltransferase
   a dolichyl β-D-mannosyl phosphate + a [protein]-(L-serine/L-threonine) -> a dolichyl phosphate + a 3-O-(α-D-mannosyl)-(Ser/Thr)-[protein] + H+  (cytosol)
   Genes: (UNPIN1236CG0040) or (UNPIN0429CG0060) or (UNPIN0487CG0070)

2. GDP-Man:DolP mannosyltransferase
   GDP-α-D-mannose + a dolichyl phosphate -> a dolichyl β-D-mannosyl phosphate + GDP  (cytosol)
   Genes: (UNPIN0002CG0920) or (UNPIN1236CG0040) or (UNPIN0487CG0070)

3. RXN-19399
   UDP-N-acetyl-α-D-glucosamine + a 3-O-(α-D-mannosyl)-(Ser/Thr)-[protein] -> a 3-O-[N-acetyl-β-D-glucosaminyl-(1→4)-α-D-mannosyl)]-(Ser/Thr)-[protein] + UDP + H+  (cytosol)
   Genes: predicted_L_digitata_M_contig30776_1_1_vs_LG02

4. RXN-19398
   UDP-N-acetyl-α-D-galactosamine + a 3-O-[N-acetyl-β-D-glucosaminyl-(1→4)-α-D-mannosyl)]-(Ser/Thr)-[protein] -> a 3-O-[N-acetyl-β-D-galactosaminyl-(1→3)-N-acetyl-β-D-glucosaminyl-(1→4)-α-D-mannosyl]-(Ser/Thr)-[protein] + UDP + H+  (cytosol)
   Genes: (UNPIN0118CG0020) or (UNPIN0437CG0100)

Subsystem: protein O-mannosylation III (mammals, core M3)